Organism: Quercus lobata
Source: MapMan bin assignment (PLAZA 5.0)

Genes assigned to this bin (1):
- LOC115968638 (ribosomal RNA processing-like protein)

MapMan bin: Protein biosynthesis > ribosome biogenesis > rRNA biosynthesis > rRNA processing factor (RRP1)
Identifier: 17.1.1.5
Parent bin: Protein biosynthesis > ribosome biogenesis > rRNA biosynthesis
